Regulon: Bostr.25993s0059 targets
Species: Boechera stricta
Database: PlantRegMap
Method: promoter motif matches that lie in conserved elements or pass the FunTFBS conservation filter

Targets with a functional binding site (FunTFBS) (5):
Bostr.13158s0129, Bostr.6251s0141, Bostr.18351s0391, Bostr.3148s0254, Bostr.26675s0130

Targets with a motif in a conserved element (60):
Bostr.0124s0197, Bostr.0556s0328, Bostr.0597s0175, Bostr.0597s0176, Bostr.0597s0185, Bostr.10064s0077, Bostr.10273s0325, Bostr.11568s0021, Bostr.13129s0166, Bostr.13129s0503, Bostr.13158s0237, Bostr.14419s0012, Bostr.14419s0056, Bostr.15697s0472, Bostr.15860s0007, Bostr.18351s0123, Bostr.19424s0814, Bostr.19424s0824, Bostr.19424s0876, Bostr.19424s0893, Bostr.19424s0916, Bostr.19424s0957, Bostr.20129s0218, Bostr.20129s0439, Bostr.20903s0184,
Bostr.22252s0182, Bostr.23794s0469, Bostr.23794s0787, Bostr.25219s0271, Bostr.25542s0175, Bostr.25542s0209, Bostr.2570s0252, Bostr.26092s0002, Bostr.26527s0137, Bostr.26527s0351, Bostr.26833s0016, Bostr.26833s0146, Bostr.26833s0406, Bostr.26833s0584, Bostr.26959s0033, Bostr.28625s0173, Bostr.2902s0034, Bostr.2902s0075, Bostr.29344s0001, Bostr.30275s0239, Bostr.30275s0240, Bostr.5022s0003, Bostr.5022s0111, Bostr.5325s0086, Bostr.7128s0257,
Bostr.7305s0003, Bostr.7365s0032, Bostr.7867s0302, Bostr.7867s0324, Bostr.7867s0648, Bostr.7867s0920, Bostr.7867s1362, Bostr.7867s1513, Bostr.7903s0067, Bostr.9638s0008
